A KEGG organism pathway
Organism: Camelus dromedarius (Arabian camel) (Eukaryotes > Animals > Mammals > Artiodactyla)
Genes are placed on KEGG's reference pathway by orthology. The organism may not use every step.

Reaction sequence 1
(1) Acetyl-[acyl-carrier protein] + Malonyl-[acyl-carrier protein] => Acetoacetyl-[acp]. Acetyl-[acyl-carrier protein] + Malonyl-[acyl-carrier protein] <=> Acetoacetyl-[acp] + CO2 + Acyl-carrier protein (R04355, EC 2.3.1.179, 2.3.1.85). Catalysed by fatty acid synthase, animal type: FASN (105102220); 3-oxoacyl-[acyl-carrier-protein] synthase II: OXSM (105095628).
(2) Acetoacetyl-[acp] <=> (3R)-3-Hydroxybutanoyl-[acyl-carrier protein]. (3R)-3-Hydroxybutanoyl-[acyl-carrier protein] + NADP+ <=> Acetoacetyl-[acp] + NADPH + H+ (R04533, EC 2.3.1.85, 1.1.1.-). Catalysed by fatty acid synthase, animal type: FASN; carbonyl reductase 4 / 3-oxoacyl-[acyl-carrier protein] reductase beta subunit: CBR4 (105101613).
(3) (3R)-3-Hydroxybutanoyl-[acyl-carrier protein] <=> But-2-enoyl-[acyl-carrier protein]. (3R)-3-Hydroxybutanoyl-[acyl-carrier protein] <=> But-2-enoyl-[acyl-carrier protein] + H2O (R04428, EC 2.3.1.85, 4.2.1.-). Catalysed by fatty acid synthase, animal type: FASN; 3-hydroxyacyl-thioester dehydratase, animal type: HTD2 (116158254).
(4) But-2-enoyl-[acyl-carrier protein] <=> Butyryl-[acp]. Butyryl-[acp] + NADP+ <=> But-2-enoyl-[acyl-carrier protein] + NADPH + H+ (R04430, EC 2.3.1.85, 1.3.1.-). Catalysed by fatty acid synthase, animal type: FASN; mitochondrial enoyl-[acyl-carrier protein] reductase / trans-2-enoyl-CoA reductase: MECR (105090392).
(5) Butyryl-[acp] + Malonyl-[acyl-carrier protein] => 3-Oxohexanoyl-[acp]. Butyryl-[acp] + Malonyl-[acyl-carrier protein] <=> 3-Oxohexanoyl-[acp] + CO2 + Acyl-carrier protein (R04952, EC 2.3.1.179, 2.3.1.85). Catalysed by fatty acid synthase, animal type: FASN; 3-oxoacyl-[acyl-carrier-protein] synthase II: OXSM.
(6) 3-Oxohexanoyl-[acp] <=> (3R)-3-Hydroxyhexanoyl-[acyl-carrier protein]. (3R)-3-Hydroxyhexanoyl-[acyl-carrier protein] + NADP+ <=> 3-Oxohexanoyl-[acp] + NADPH + H+ (R04953, EC 2.3.1.85, 1.1.1.-). Catalysed by fatty acid synthase, animal type: FASN; carbonyl reductase 4 / 3-oxoacyl-[acyl-carrier protein] reductase beta subunit: CBR4.
(7) (3R)-3-Hydroxyhexanoyl-[acyl-carrier protein] <=> trans-Hex-2-enoyl-[acp]. (3R)-3-Hydroxyhexanoyl-[acyl-carrier protein] <=> trans-Hex-2-enoyl-[acp] + H2O (R04954, EC 2.3.1.85, 4.2.1.-). Catalysed by fatty acid synthase, animal type: FASN; 3-hydroxyacyl-thioester dehydratase, animal type: HTD2.
(8) trans-Hex-2-enoyl-[acp] <=> Hexanoyl-[acp]. Hexanoyl-[acp] + NADP+ <=> trans-Hex-2-enoyl-[acp] + NADPH + H+ (R04956, EC 2.3.1.85, 1.3.1.-). Catalysed by fatty acid synthase, animal type: FASN; mitochondrial enoyl-[acyl-carrier protein] reductase / trans-2-enoyl-CoA reductase: MECR.
(9) Hexanoyl-[acp] + Malonyl-[acyl-carrier protein] => 3-Oxooctanoyl-[acp]. Hexanoyl-[acp] + Malonyl-[acyl-carrier protein] <=> 3-Oxooctanoyl-[acp] + CO2 + Acyl-carrier protein (R04957, EC 2.3.1.179, 2.3.1.85). Catalysed by fatty acid synthase, animal type: FASN; 3-oxoacyl-[acyl-carrier-protein] synthase II: OXSM.
(10) 3-Oxooctanoyl-[acp] <=> (3R)-3-Hydroxyoctanoyl-[acyl-carrier protein]. (3R)-3-Hydroxyoctanoyl-[acyl-carrier protein] + NADP+ <=> 3-Oxooctanoyl-[acp] + NADPH + H+ (R04536, EC 2.3.1.85, 1.1.1.-). Catalysed by fatty acid synthase, animal type: FASN; carbonyl reductase 4 / 3-oxoacyl-[acyl-carrier protein] reductase beta subunit: CBR4.
(11) (3R)-3-Hydroxyoctanoyl-[acyl-carrier protein] <=> trans-Oct-2-enoyl-[acp]. (3R)-3-Hydroxyoctanoyl-[acyl-carrier protein] <=> trans-Oct-2-enoyl-[acp] + H2O (R04537, EC 2.3.1.85, 4.2.1.-). Catalysed by fatty acid synthase, animal type: FASN; 3-hydroxyacyl-thioester dehydratase, animal type: HTD2.
(12) trans-Oct-2-enoyl-[acp] <=> Octanoyl-[acp]. Octanoyl-[acp] + NADP+ <=> trans-Oct-2-enoyl-[acp] + NADPH + H+ (R04959, EC 2.3.1.85, 1.3.1.-). Catalysed by fatty acid synthase, animal type: FASN; mitochondrial enoyl-[acyl-carrier protein] reductase / trans-2-enoyl-CoA reductase: MECR.
(13) Octanoyl-[acp] + Malonyl-[acyl-carrier protein] => 3-Oxodecanoyl-[acp]. Octanoyl-[acp] + Malonyl-[acyl-carrier protein] <=> 3-Oxodecanoyl-[acp] + CO2 + Acyl-carrier protein (R04960, EC 2.3.1.179, 2.3.1.85). Catalysed by fatty acid synthase, animal type: FASN; 3-oxoacyl-[acyl-carrier-protein] synthase II: OXSM.
(14) 3-Oxodecanoyl-[acp] <=> (3R)-3-Hydroxydecanoyl-[acyl-carrier protein]. (3R)-3-Hydroxydecanoyl-[acyl-carrier protein] + NADP+ <=> 3-Oxodecanoyl-[acp] + NADPH (R04534, EC 2.3.1.85, 1.1.1.-). Catalysed by fatty acid synthase, animal type: FASN; carbonyl reductase 4 / 3-oxoacyl-[acyl-carrier protein] reductase beta subunit: CBR4.
(15) (3R)-3-Hydroxydecanoyl-[acyl-carrier protein] <=> trans-Dec-2-enoyl-[acp]. (3R)-3-Hydroxydecanoyl-[acyl-carrier protein] <=> trans-Dec-2-enoyl-[acp] + H2O (R04535, EC 2.3.1.85, 4.2.1.-). Catalysed by fatty acid synthase, animal type: FASN; 3-hydroxyacyl-thioester dehydratase, animal type: HTD2.
(16) trans-Dec-2-enoyl-[acp] <=> Decanoyl-[acp]. Decanoyl-[acp] + NADP+ <=> trans-Dec-2-enoyl-[acp] + NADPH + H+ (R04962, EC 2.3.1.85, 1.3.1.-). Catalysed by fatty acid synthase, animal type: FASN; mitochondrial enoyl-[acyl-carrier protein] reductase / trans-2-enoyl-CoA reductase: MECR.
(17) Decanoyl-[acp] + Malonyl-[acyl-carrier protein] => 3-Oxododecanoyl-[acp]. Decanoyl-[acp] + Malonyl-[acyl-carrier protein] <=> 3-Oxododecanoyl-[acp] + CO2 + Acyl-carrier protein (R04963, EC 2.3.1.179, 2.3.1.85). Catalysed by fatty acid synthase, animal type: FASN; 3-oxoacyl-[acyl-carrier-protein] synthase II: OXSM.
(18) 3-Oxododecanoyl-[acp] <=> (3R)-3-Hydroxydodecanoyl-[acyl-carrier protein]. (3R)-3-Hydroxydodecanoyl-[acyl-carrier protein] + NADP+ <=> 3-Oxododecanoyl-[acp] + NADPH + H+ (R04964, EC 2.3.1.85, 1.1.1.-). Catalysed by fatty acid synthase, animal type: FASN; carbonyl reductase 4 / 3-oxoacyl-[acyl-carrier protein] reductase beta subunit: CBR4.
(19) (3R)-3-Hydroxydodecanoyl-[acyl-carrier protein] <=> trans-Dodec-2-enoyl-[acp]. (3R)-3-Hydroxydodecanoyl-[acyl-carrier protein] <=> trans-Dodec-2-enoyl-[acp] + H2O (R04965, EC 2.3.1.85, 4.2.1.-). Catalysed by fatty acid synthase, animal type: FASN; 3-hydroxyacyl-thioester dehydratase, animal type: HTD2.
(20) trans-Dodec-2-enoyl-[acp] <=> Dodecanoyl-[acyl-carrier protein]. Dodecanoyl-[acyl-carrier protein] + NADP+ <=> trans-Dodec-2-enoyl-[acp] + NADPH + H+ (R04725, EC 2.3.1.85, 1.3.1.-). Catalysed by fatty acid synthase, animal type: FASN; mitochondrial enoyl-[acyl-carrier protein] reductase / trans-2-enoyl-CoA reductase: MECR.
(21) Dodecanoyl-[acyl-carrier protein] + Malonyl-[acyl-carrier protein] => 3-Oxotetradecanoyl-[acp]. Dodecanoyl-[acyl-carrier protein] + Malonyl-[acyl-carrier protein] <=> 3-Oxotetradecanoyl-[acp] + CO2 + Acyl-carrier protein (R04726, EC 2.3.1.179, 2.3.1.85). Catalysed by fatty acid synthase, animal type: FASN; 3-oxoacyl-[acyl-carrier-protein] synthase II: OXSM.
(22) 3-Oxotetradecanoyl-[acp] <=> (3R)-3-Hydroxytetradecanoyl-[acyl-carrier protein]. (3R)-3-Hydroxytetradecanoyl-[acyl-carrier protein] + NADP+ <=> 3-Oxotetradecanoyl-[acp] + NADPH + H+ (R04566, EC 2.3.1.85, 1.1.1.-). Catalysed by fatty acid synthase, animal type: FASN; carbonyl reductase 4 / 3-oxoacyl-[acyl-carrier protein] reductase beta subunit: CBR4.
(23) (3R)-3-Hydroxytetradecanoyl-[acyl-carrier protein] <=> trans-Tetradec-2-enoyl-[acp]. (3R)-3-Hydroxytetradecanoyl-[acyl-carrier protein] <=> trans-Tetradec-2-enoyl-[acp] + H2O (R04568, EC 2.3.1.85, 4.2.1.-). Catalysed by fatty acid synthase, animal type: FASN; 3-hydroxyacyl-thioester dehydratase, animal type: HTD2.
(24) trans-Tetradec-2-enoyl-[acp] <=> Tetradecanoyl-[acp]. Tetradecanoyl-[acp] + NADP+ <=> trans-Tetradec-2-enoyl-[acp] + NADPH + H+ (R04967, EC 2.3.1.85, 1.3.1.-). Catalysed by fatty acid synthase, animal type: FASN; mitochondrial enoyl-[acyl-carrier protein] reductase / trans-2-enoyl-CoA reductase: MECR.
(25) Tetradecanoyl-[acp] + Malonyl-[acyl-carrier protein] => 3-Oxohexadecanoyl-[acp]. Tetradecanoyl-[acp] + Malonyl-[acyl-carrier protein] <=> 3-Oxohexadecanoyl-[acp] + CO2 + Acyl-carrier protein (R04968, EC 2.3.1.179, 2.3.1.85). Catalysed by fatty acid synthase, animal type: FASN; 3-oxoacyl-[acyl-carrier-protein] synthase II: OXSM.
(26) 3-Oxohexadecanoyl-[acp] <=> (3R)-3-Hydroxypalmitoyl-[acyl-carrier protein]. (3R)-3-Hydroxypalmitoyl-[acyl-carrier protein] + NADP+ <=> 3-Oxohexadecanoyl-[acp] + NADPH + H+ (R04543, EC 2.3.1.85, 1.1.1.-). Catalysed by fatty acid synthase, animal type: FASN; carbonyl reductase 4 / 3-oxoacyl-[acyl-carrier protein] reductase beta subunit: CBR4.
(27) (3R)-3-Hydroxypalmitoyl-[acyl-carrier protein] <=> trans-Hexadec-2-enoyl-[acp]. (3R)-3-Hydroxypalmitoyl-[acyl-carrier protein] <=> trans-Hexadec-2-enoyl-[acp] + H2O (R04544, EC 2.3.1.85, 4.2.1.-). Catalysed by fatty acid synthase, animal type: FASN; 3-hydroxyacyl-thioester dehydratase, animal type: HTD2.
(28) trans-Hexadec-2-enoyl-[acp] <=> Hexadecanoyl-[acp]. Hexadecanoyl-[acp] + NADP+ <=> trans-Hexadec-2-enoyl-[acp] + NADPH + H+ (R04970, EC 2.3.1.85, 1.3.1.-). Catalysed by fatty acid synthase, animal type: FASN; mitochondrial enoyl-[acyl-carrier protein] reductase / trans-2-enoyl-CoA reductase: MECR.

Reaction sequence 2
(1) Acetyl-CoA <=> Malonyl-CoA. ATP + Acetyl-CoA + HCO3- <=> ADP + Orthophosphate + Malonyl-CoA (R00742, EC 6.4.1.2). Catalysed by acetyl-CoA carboxylase / biotin carboxylase 2: ACACB (105105357); acetyl-CoA carboxylase / biotin carboxylase 1: ACACA (105097853).
(2) Malonyl-CoA => Malonyl-[acyl-carrier protein]. Malonyl-CoA + Acyl-carrier protein <=> CoA + Malonyl-[acyl-carrier protein] (R01626, EC 2.3.1.39, 2.3.1.85). Catalysed by [acyl-carrier-protein] S-malonyltransferase: MCAT (105091866); fatty acid synthase, animal type: FASN.
(3) From the substrate of step 1: Acetyl-CoA => Acetyl-[acyl-carrier protein]. Acetyl-CoA + Acyl-carrier protein <=> CoA + Acetyl-[acyl-carrier protein] (R01624, EC 2.3.1.85). Catalysed by fatty acid synthase, animal type: FASN.
(4) Acetyl-[acyl-carrier protein] + Malonyl-[acyl-carrier protein] => Acetoacetyl-[acp]. Reaction R04355 (FASN, OXSM), as in step 1 of reaction sequence 1.

Further reactions
Hexadecanoic acid => Palmitoyl-CoA. ATP + Hexadecanoic acid + CoA <=> AMP + Palmitoyl-CoA + Diphosphate (R01280, EC 6.2.1.3). Catalysed by long-chain-fatty-acid---CoA ligase: ACSL1 (105084436), ACSL3 (105106978), ACSL6 (105090001), ACSL4 (105093185), ACSL5 (105091694); long-chain-fatty-acid---CoA ligase: ACSBG2 (105091767), ACSBG1 (105092225).
Acyl-[acyl-carrier protein] + Malonyl-[acyl-carrier protein] => 3-Oxoacyl-[acyl-carrier protein]. Acyl-[acyl-carrier protein] + Malonyl-[acyl-carrier protein] <=> 3-Oxoacyl-[acyl-carrier protein] + CO2 + Acyl-carrier protein (R02768, EC 2.3.1.179). Catalysed by 3-oxoacyl-[acyl-carrier-protein] synthase II: OXSM.
3-Oxoacyl-[acyl-carrier protein] <=> (3R)-3-Hydroxyacyl-[acyl-carrier protein]. (3R)-3-Hydroxyacyl-[acyl-carrier protein] + NADP+ <=> 3-Oxoacyl-[acyl-carrier protein] + NADPH + H+ (R02767, EC 1.1.1.-). Catalysed by carbonyl reductase 4 / 3-oxoacyl-[acyl-carrier protein] reductase beta subunit: CBR4.
(3R)-3-Hydroxyacyl-[acyl-carrier protein] <=> trans-2,3-Dehydroacyl-[acyl-carrier protein]. (3R)-3-Hydroxyacyl-[acyl-carrier protein] <=> trans-2,3-Dehydroacyl-[acyl-carrier protein] + H2O (R10208, EC 4.2.1.-). Catalysed by 3-hydroxyacyl-thioester dehydratase, animal type: HTD2.
trans-2,3-Dehydroacyl-[acyl-carrier protein] <=> Acyl-[acyl-carrier protein]. Acyl-[acyl-carrier protein] + NADP+ <=> trans-2,3-Dehydroacyl-[acyl-carrier protein] + NADPH + H+ (R01404, EC 1.3.1.-). Catalysed by fatty acid synthase, animal type: FASN; mitochondrial enoyl-[acyl-carrier protein] reductase / trans-2-enoyl-CoA reductase: MECR.
Hexadecanoyl-[acp] + Malonyl-[acyl-carrier protein] => 3-Oxostearoyl-[acp]. Hexadecanoyl-[acp] + Malonyl-[acyl-carrier protein] <=> 3-Oxostearoyl-[acp] + Acyl-carrier protein + CO2 (R07762, EC 2.3.1.179). Catalysed by 3-oxoacyl-[acyl-carrier-protein] synthase II: OXSM.
Tetradecanoyl-[acp] => Tetradecanoic acid. Tetradecanoyl-[acp] + H2O <=> Acyl-carrier protein + Tetradecanoic acid (R08159, EC 3.1.2.14). Catalysed by fatty acid synthase, animal type: FASN.
Hexadecanoyl-[acp] => Hexadecanoic acid. Hexadecanoyl-[acp] + H2O <=> Acyl-carrier protein + Hexadecanoic acid (R01706, EC 2.3.1.85). Catalysed by fatty acid synthase, animal type: FASN.
Malonyl-CoA + Acetyl-CoA => Long-chain fatty acid. Acetyl-CoA + n Malonyl-CoA + 2n NADPH + 2n H+ <=> Long-chain fatty acid + n CO2 + 2n NADP+ + (n+1) CoA + n H2O (R05188, EC 2.3.1.85). Catalysed by fatty acid synthase, animal type: FASN.
Long-chain fatty acid => Long-chain acyl-CoA. ATP + Long-chain fatty acid + CoA <=> AMP + Diphosphate + Long-chain acyl-CoA (R00390, EC 6.2.1.3). Catalysed by long-chain-fatty-acid---CoA ligase: ACSL1, ACSL3, ACSL6, ACSL4, ACSL5; long-chain-fatty-acid---CoA ligase: ACSBG2, ACSBG1.
Malonate => Malonyl-CoA. ATP + Malonate + CoA <=> AMP + Diphosphate + Malonyl-CoA (R12300, EC 6.2.1.76, 6.2.1.-). Catalysed by malonyl-CoA/methylmalonyl-CoA synthetase: ACSF3 (105104336).

Other genes on the map
HSD17B8 (105101392): estradiol 17-beta-dehydrogenase 8 isoform X2 [K13370; EC 1.1.1.62, 1.1.1.239]

Compounds on the reference map, across all species
Acetyl-CoA; Malonyl-CoA; Palmitoyl-CoA; Acyl-[acyl-carrier protein]; Acyl-carrier protein; Hexadecanoic acid; Malonate; Long-chain fatty acid; 3-Oxoacyl-[acyl-carrier protein]; trans-2,3-Dehydroacyl-[acyl-carrier protein]; (9Z)-Octadecenoic acid; Oleoyl-[acyl-carrier protein]; Malonyl-[acyl-carrier protein]; (3R)-3-Hydroxyacyl-[acyl-carrier protein]; Octadecanoic acid; Decanoic acid; Dodecanoic acid; Long-chain acyl-CoA; Acetyl-[acyl-carrier protein]; Octadecanoyl-[acyl-carrier protein]; cis-Dec-3-enoyl-[acp]; But-2-enoyl-[acyl-carrier protein]; (3R)-3-Hydroxybutanoyl-[acyl-carrier protein]; (3R)-3-Hydroxydecanoyl-[acyl-carrier protein]; (3R)-3-Hydroxyoctanoyl-[acyl-carrier protein]; (3R)-3-Hydroxypalmitoyl-[acyl-carrier protein]; (3R)-3-Hydroxytetradecanoyl-[acyl-carrier protein]; Dodecanoyl-[acyl-carrier protein]; Acetoacetyl-[acp]; Butyryl-[acp]; 3-Oxohexanoyl-[acp]; (3R)-3-Hydroxyhexanoyl-[acyl-carrier protein]; trans-Hex-2-enoyl-[acp]; Hexanoyl-[acp]; 3-Oxooctanoyl-[acp]; trans-Oct-2-enoyl-[acp]; Octanoyl-[acp]; 3-Oxodecanoyl-[acp]; trans-Dec-2-enoyl-[acp]; Decanoyl-[acp]; 3-Oxododecanoyl-[acp]; (3R)-3-Hydroxydodecanoyl-[acyl-carrier protein]; trans-Dodec-2-enoyl-[acp]; 3-Oxotetradecanoyl-[acp]; trans-Tetradec-2-enoyl-[acp]; Tetradecanoyl-[acp]; 3-Oxohexadecanoyl-[acp]; trans-Hexadec-2-enoyl-[acp]; Hexadecanoyl-[acp]; Octanoic acid; Tetradecanoic acid; (9Z)-Hexadecenoic acid; 3-Oxostearoyl-[acp]; (3R)-3-Hydroxyoctadecanoyl-[acyl-carrier protein]; (2E)-Octadecenoyl-[acp]; Hexadecenoyl-[acyl-carrier protein]; Long-chain acyl-[acyl-carrier protein]; n-7 Unsaturated acyl-[acyl-carrier protein]

The pathway described above: Fatty acid biosynthesis - Camelus dromedarius (Arabian camel)
KEGG pathway cdk00061
Class: Metabolism > Lipid metabolism

Modules complete in this genome
beta-Oxidation, acyl-CoA synthesis (M00086)
Fatty acid biosynthesis, initiation (M00082)
Fatty acid biosynthesis, elongation (M00083)
Fatty acid biosynthesis in mitochondria, animals (M00873)

Related pathways
Citrate cycle (TCA cycle); Fatty acid elongation; Fatty acid degradation; beta-Alanine metabolism; Glycerolipid metabolism; Glycerophospholipid metabolism; Pyruvate metabolism; Lipoic acid metabolism
